Organism: Francisella opportunistica. Proteins placed by automatic annotation (unreviewed entries).

Sub-pathway: D-ribose 5-phosphate from D-ribulose 5-phosphate (non-oxidative stage)
Step 1 of 1: ribose-5-phosphate isomerase (EC 5.3.1.6). Genes: rpiA (CGC43_03270, A0A345JQR9)
  aldehydo-D-ribose 5-phosphate = D-ribulose 5-phosphate [RHEA:14657]

Sub-pathway: D-glyceraldehyde 3-phosphate and beta-D-fructose 6-phosphate from D-ribose 5-phosphate and D-xylulose 5-phosphate (non-oxidative stage)
Step 2 of 3: transaldolase (EC 2.2.1.2). Genes: tal (CGC43_04580, A0A345JRG1)
  D-sedoheptulose 7-phosphate + D-glyceraldehyde 3-phosphate = D-erythrose 4-phosphate + beta-D-fructose 6-phosphate [RHEA:17053]

Pathway: pentose phosphate pathway (carbohydrate degradation) in Francisella opportunistica.
